Chorismate biosynthesis in Streptomyces chattanoogensis

Class: Metabolic intermediate biosynthesis. Proteins placed by automatic annotation (unreviewed entries).

Sub-pathway: chorismate from D-erythrose 4-phosphate and phosphoenolpyruvate
Step 1 of 7: 3-deoxy-7-phosphoheptulonate synthase (EC 2.5.1.54). Genes: ADL29_17255 (A0A0N0XUW1), ADL29_23120 (A0A0N1JWY1)
  D-erythrose 4-phosphate + phosphoenolpyruvate + H2O = 7-phospho-2-dehydro-3-deoxy-D-arabino-heptonate + phosphate [RHEA:14717]
Step 2 of 7: 3-dehydroquinate synthase (EC 4.2.3.4). Genes: aroB (ADL29_08955, A0A0N0XZQ7)
  7-phospho-2-dehydro-3-deoxy-D-arabino-heptonate = 3-dehydroquinate + phosphate [RHEA:21968]
Step 3 of 7: 3-dehydroquinate dehydratase (EC 4.2.1.10). Genes: aroQ (ADL29_08960, A0A0N1JYA6)
  3-dehydroquinate = 3-dehydroshikimate + H2O [RHEA:21096]
Step 5 of 7: shikimate kinase (EC 2.7.1.71). Genes: aroK (ADL29_08950, A0A0N0XXT0)
  shikimate + ATP = 3-phosphoshikimate + ADP + H(+) [RHEA:13121]
Step 6 of 7: 3-phosphoshikimate 1-carboxyvinyltransferase (EC 2.5.1.19). Genes: aroA (ADL29_01400, A0A0N1JZI0)
  3-phosphoshikimate + phosphoenolpyruvate = 5-O-(1-carboxyvinyl)-3-phosphoshikimate + phosphate [RHEA:21256]
Step 7 of 7: chorismate synthase (EC 4.2.3.5). Genes: aroC (ADL29_08945, A0A0N1JYN3)
  5-O-(1-carboxyvinyl)-3-phosphoshikimate = chorismate + phosphate [RHEA:21020]
